Organism: Durio zibethinus
Source: MapMan bin assignment (PLAZA 5.0)

Genes assigned to this bin (1):
- Duzib268G1473

MapMan bin: DNA damage response > homologous recombination repair (HR) > ssDNA endonuclease (COM1/SAE2)
Identifier: 14.3.7
Parent bin: DNA damage response > homologous recombination repair (HR)
